Terpenoid backbone biosynthesis in Pseudomonas nitroreducens HBP1
Subsystem of AGORA2 Pseudomonas nitroreducens HBP1, a genome-scale metabolic model of Pseudomonas nitroreducens HBP1, version 2.01. It holds 14 reactions and 8 genes.
Reactions are grouped by the subsystem they have in other AGORA2 strains.

1. 1-deoxy-D-xylulose 5-phosphate synthase, EC 4.1.3.37
   Glyceraldehyde 3-phosphate + proton + Pyruvate => Carbon dioxide + 1-deoxy-D-xylulose 5-phosphate  (cytoplasm)
   Genes: g.214879.CDS.3039

2. 1-deoxy-D-xylulose reductoisomerase, reversible, EC 1.1.1.267
   1-deoxy-D-xylulose 5-phosphate + proton + Nicotinamide adenine dinucleotide phosphate - reduced <=> 2-C-methyl-D-erythritol 4-phosphate + Nicotinamide adenine dinucleotide phosphate  (cytoplasm)
   Genes: g.214879.CDS.5669

3. 2-C-methyl-D-erythritol 4-phosphate cytidylyltransferase, EC 2.7.7.60
   2-C-methyl-D-erythritol 4-phosphate + CTP + proton => 4-(cytidine 5-diphospho)-2-C-methyl-D-erythritol + Diphosphate  (cytoplasm)
   Genes: g.214879.CDS.4955

4. 4-(cytidine 5-diphospho)-2-C-methyl-D-erythritol kinase, EC 2.7.1.148
   4-(cytidine 5-diphospho)-2-C-methyl-D-erythritol + ATP => 2-phospho-4-(cytidine 5-diphospho)-2-C-methyl-D-erythritol + ADP + proton  (cytoplasm)
   Genes: g.214879.CDS.392

5. 2-C-methyl-D-erythritol 2,4-cyclodiphosphate synthase, EC 4.6.1.12
   2-phospho-4-(cytidine 5-diphospho)-2-C-methyl-D-erythritol => 2-C-methyl-D-erythritol 2,4-cyclodiphosphate + CMP  (cytoplasm)
   Genes: g.214879.CDS.5276

6. 2C-methyl-D-erythritol 2,4 cyclodiphosphate dehydratase, EC 1.17.7.1
   2-C-methyl-D-erythritol 2,4-cyclodiphosphate + Nicotinamide adenine dinucleotide - reduced => 1-hydroxy-2-methyl-2-(E)-butenyl 4-diphosphate + Water + Nicotinamide adenine dinucleotide  (cytoplasm)
   Genes: g.214879.CDS.1236

7. 1-hydroxy-2-methyl-2-(E)-butenyl 4-diphosphate reductase (dmpp), EC 1.17.1.2
   1-hydroxy-2-methyl-2-(E)-butenyl 4-diphosphate + proton + Nicotinamide adenine dinucleotide - reduced => Dimethylallyl diphosphate + Water + Nicotinamide adenine dinucleotide  (cytoplasm)
   Genes: g.214879.CDS.1239

8. 4-hydroxy-3-methylbut-2-enyl diphosphate reductase (NADP), reversible, EC 1.17.1.2
   1-hydroxy-2-methyl-2-(E)-butenyl 4-diphosphate + proton + Nicotinamide adenine dinucleotide phosphate - reduced <=> Dimethylallyl diphosphate + Water + Nicotinamide adenine dinucleotide phosphate  (cytoplasm)
   Genes: g.214879.CDS.1239

9. 1-hydroxy-2-methyl-2-(E)-butenyl 4-diphosphate reductase (ipdp), EC 1.17.1.2
   1-hydroxy-2-methyl-2-(E)-butenyl 4-diphosphate + proton + Nicotinamide adenine dinucleotide - reduced => Water + Isopentenyl diphosphate + Nicotinamide adenine dinucleotide  (cytoplasm)
   Genes: g.214879.CDS.1239

10. geranylgeranyltranstransferase, EC 2.5.1.81
   2-trans,6-trans,10-trans-geranylgeranyl diphosphate(3-) + Isopentenyl diphosphate => all-trans-Pentaprenyl diphosphate + Diphosphate  (cytoplasm)
   Genes: g.214879.CDS.3777

11. trans-pentaprenyltranstransferase, EC 2.5.1.90
   Isopentenyl diphosphate + all-trans-Pentaprenyl diphosphate => all-trans-Hexaprenyl diphosphate + Diphosphate  (cytoplasm)
   Genes: g.214879.CDS.3777

12. trans-hexaprenyltranstransferase, EC 2.5.1.30
   all-trans-Hexaprenyl diphosphate + Isopentenyl diphosphate => all-trans-Heptaprenyl diphosphate + Diphosphate  (cytoplasm)
   Genes: g.214879.CDS.3777

13. all-trans-Heptaprenyltransferase, EC 2.5.1.90
   all-trans-Heptaprenyl diphosphate + Isopentenyl diphosphate => all-trans-Octaprenyl diphosphate + Diphosphate  (cytoplasm)
   Genes: g.214879.CDS.3777

14. isopentenyl-diphosphateNAD(P)+ oxidoreductase, EC 1.17.1.2
   1-hydroxy-2-methyl-2-(E)-butenyl 4-diphosphate + proton + Nicotinamide adenine dinucleotide phosphate - reduced => Water + Isopentenyl diphosphate + Nicotinamide adenine dinucleotide phosphate  (cytoplasm)
   Genes: g.214879.CDS.1239